Pathway: Arginine and proline metabolism - Pantoea rwandensis
KEGG pathway kln00330
Organism: Pantoea rwandensis (Prokaryotes > Bacteria > Enterobacteria > Pantoea)
Derived from the reference map by orthology, which does not show that the pathway is active here.
Class: Metabolism > Amino acid metabolism

Arginine succinyltransferase pathway, arginine => glutamate (module M00879, complete in this genome):
(1) L-Arginine => N2-Succinyl-L-arginine. Succinyl-CoA + L-Arginine <=> CoA + N2-Succinyl-L-arginine (R00832, EC 2.3.1.109). Catalysed by arginine N-succinyltransferase: LH22_14095.
(2) N2-Succinyl-L-arginine => N2-Succinyl-L-ornithine. N2-Succinyl-L-arginine + 2 H2O <=> N2-Succinyl-L-ornithine + CO2 + 2 Ammonia (R04189, EC 3.5.3.23). Catalysed by succinylarginine dihydrolase: LH22_14085.
(3) N2-Succinyl-L-ornithine => N-Succinyl-L-glutamate 5-semialdehyde. N2-Succinyl-L-ornithine + 2-Oxoglutarate <=> N-Succinyl-L-glutamate 5-semialdehyde + L-Glutamate (R04217, EC 2.6.1.81). Catalysed by succinylornithine aminotransferase: LH22_14100.
(4) N-Succinyl-L-glutamate 5-semialdehyde => N-Succinyl-L-glutamate. N-Succinyl-L-glutamate 5-semialdehyde + NAD+ + H2O <=> N-Succinyl-L-glutamate + NADH + H+ (R05049, EC 1.2.1.71). Catalysed by succinylglutamic semialdehyde dehydrogenase: astD (LH22_14090).
(5) N-Succinyl-L-glutamate => L-Glutamate. N-Succinyl-L-glutamate + H2O <=> L-Glutamate + Succinate (R00411, EC 3.5.1.96). Catalysed by succinylglutamate desuccinylase: LH22_14080.

Polyamine biosynthesis, arginine => agmatine => putrescine => spermidine (module M00133, complete in this genome):
(1) L-Arginine => Agmatine. L-Arginine <=> Agmatine + CO2 (R00566, EC 4.1.1.19). Catalysed by arginine decarboxylase: LH22_06200.
(2) Agmatine => Putrescine. Agmatine + H2O <=> Putrescine + Urea (R01157, EC 3.5.3.11). Catalysed by agmatinase: LH22_06325.
(3) New starting compound: S-Adenosyl-L-methionine => S-Adenosylmethioninamine. S-Adenosyl-L-methionine + H+ <=> S-Adenosylmethioninamine + CO2 (R00178, EC 4.1.1.50). Catalysed by S-adenosylmethionine decarboxylase: LH22_18680, LH22_20165.
(4) S-Adenosylmethioninamine + Putrescine => Spermidine. S-Adenosylmethioninamine + Putrescine <=> 5'-Methylthioadenosine + Spermidine (R01920, EC 2.5.1.16). Catalysed by spermidine synthase: LH22_18675.

Proline biosynthesis, glutamate => proline (module M00015, complete in this genome):
(1) L-Glutamate => L-Glutamyl 5-phosphate. ATP + L-Glutamate <=> ADP + L-Glutamyl 5-phosphate (R00239, EC 2.7.2.11). Catalysed by glutamate 5-kinase: LH22_18065.
(2) L-Glutamyl 5-phosphate => L-Glutamate 5-semialdehyde. L-Glutamate 5-semialdehyde + Orthophosphate + NADP+ <=> L-Glutamyl 5-phosphate + NADPH + H+ (R03313, EC 1.2.1.41). Catalysed by glutamate-5-semialdehyde dehydrogenase: LH22_18060.
(3) L-Glutamate 5-semialdehyde <=> (S)-1-Pyrroline-5-carboxylate. L-Glutamate 5-semialdehyde <=> (S)-1-Pyrroline-5-carboxylate + H2O (R03314). Non-enzymatic.
(4) (S)-1-Pyrroline-5-carboxylate <=> L-Proline. L-Proline + NADP+ <=> (S)-1-Pyrroline-5-carboxylate + NADPH + H+ (R01251, EC 1.5.1.2). Catalysed by pyrroline-5-carboxylate reductase: LH22_17865.

Proline degradation, proline => glutamate (module M00970, complete in this genome):
(1) L-Proline => (S)-1-Pyrroline-5-carboxylate. L-Proline + Quinone <=> (S)-1-Pyrroline-5-carboxylate + Hydroquinone (R01253, EC 1.5.5.2). Catalysed by RHH-type transcriptional regulator, proline utilization regulon repressor / proline dehydrogenase / delta 1-pyrroline-5-carboxylate dehydrogenase: putA (LH22_10820).
(2) (S)-1-Pyrroline-5-carboxylate <=> L-Glutamate 5-semialdehyde. L-Glutamate 5-semialdehyde <=> (S)-1-Pyrroline-5-carboxylate + H2O (R03314). Non-enzymatic.
(3) L-Glutamate 5-semialdehyde => L-Glutamate. L-Glutamate 5-semialdehyde + NADP+ + H2O <=> L-Glutamate + NADPH + H+ (R13148, EC 1.2.1.88). Catalysed by RHH-type transcriptional regulator, proline utilization regulon repressor / proline dehydrogenase / delta 1-pyrroline-5-carboxylate dehydrogenase: putA.

GABA biosynthesis, prokaryotes, putrescine => GABA (module M00136, partly present):
(1) Putrescine => gamma-L-Glutamylputrescine. ATP + L-Glutamate + Putrescine <=> ADP + Orthophosphate + gamma-L-Glutamylputrescine (R07414, EC 6.3.1.11). Catalysed by gamma-glutamylputrescine synthase: LH22_09820.
(2) gamma-L-Glutamylputrescine => gamma-Glutamyl-gamma-aminobutyraldehyde. gamma-L-Glutamylputrescine + H2O + Oxygen <=> gamma-Glutamyl-gamma-aminobutyraldehyde + Ammonia + Hydrogen peroxide (R07415, EC 1.4.3.-). Catalysed by gamma-glutamylputrescine oxidase: LH22_09805.
(3) gamma-Glutamyl-gamma-aminobutyraldehyde => 4-(L-gamma-Glutamylamino)butanoate. Reaction R07417 or R07418. No gene is listed for this step.
(4) 4-(L-gamma-Glutamylamino)butanoate => 4-Aminobutanoate. 4-(L-gamma-Glutamylamino)butanoate + H2O <=> 4-Aminobutanoate + L-Glutamate (R07419, EC 3.5.1.94). Catalysed by gamma-glutamyl-gamma-aminobutyrate hydrolase: LH22_09815.

Further reactions:
- N4-Acetylaminobutanal => 4-Acetamidobutanoate. N4-Acetylaminobutanal + NAD+ + H2O <=> 4-Acetamidobutanoate + NADH + H+ (R05050, EC 1.2.1.3). Catalysed by aldehyde dehydrogenase (NAD+): LH22_10250.
- (S)-1-Pyrroline-5-carboxylate <=> L-Proline. L-Proline + NAD+ <=> (S)-1-Pyrroline-5-carboxylate + NADH + H+ (R01248, EC 1.5.1.2). Catalysed by pyrroline-5-carboxylate reductase: LH22_17865.
- L-Ornithine => Putrescine. L-Ornithine <=> Putrescine + CO2 (R00670, EC 4.1.1.17). Catalysed by ornithine decarboxylase: LH22_06085.
- 4-Guanidinobutanoate <=> 4-Aminobutanoate. 4-Guanidinobutanoate + H2O <=> 4-Aminobutanoate + Urea (R01990, EC 3.5.3.7). Catalysed by guanidinobutyrase: LH22_16085.
- 4-Aminobutyraldehyde => 4-Aminobutanoate. 4-Aminobutyraldehyde + NADP+ + H2O <=> 4-Aminobutanoate + NADPH + H+ (R01986, EC 1.2.1.3). Catalysed by aldehyde dehydrogenase (NAD+): LH22_10250.
- 4-Aminobutyraldehyde => 4-Aminobutanoate. 4-Aminobutyraldehyde + NAD+ + H2O <=> 4-Aminobutanoate + NADH + H+ (R02549, EC 1.2.1.3). Catalysed by aldehyde dehydrogenase (NAD+): LH22_10250.
- Putrescine => N-Acetylputrescine. Acetyl-CoA + Putrescine <=> CoA + N-Acetylputrescine (R01154, EC 2.3.1.57). Catalysed by diamine N-acetyltransferase: LH22_07485.
- Creatinine => N-Methylhydantoin. Creatinine + H2O <=> N-Methylhydantoin + Ammonia (R02922, EC 3.5.4.21). Catalysed by cytosine/creatinine deaminase: LH22_03930.
- N-Methylhydantoin <=> N-Carbamoylsarcosine. ATP + N-Methylhydantoin + 2 H2O <=> ADP + Orthophosphate + N-Carbamoylsarcosine (R03187, EC 3.5.2.14). Catalysed by N-methylhydantoinase A: LH22_10315.
- L-Glutamate 5-semialdehyde => L-Glutamate. L-Glutamate 5-semialdehyde + NAD+ + H2O <=> L-Glutamate + NADH + H+ (R00245, EC 1.2.1.88). Catalysed by RHH-type transcriptional regulator, proline utilization regulon repressor / proline dehydrogenase / delta 1-pyrroline-5-carboxylate dehydrogenase: putA.
- (S)-1-Pyrroline-5-carboxylate => L-Glutamate. (S)-1-Pyrroline-5-carboxylate + NAD+ + 2 H2O <=> L-Glutamate + NADH + H+ (R00707, EC 1.2.1.88). Catalysed by RHH-type transcriptional regulator, proline utilization regulon repressor / proline dehydrogenase / delta 1-pyrroline-5-carboxylate dehydrogenase: putA.
- L-1-Pyrroline-3-hydroxy-5-carboxylate => Hydroxyproline. Hydroxyproline + NAD+ <=> L-1-Pyrroline-3-hydroxy-5-carboxylate + NADH + H+ (R03291, EC 1.5.1.2). Catalysed by pyrroline-5-carboxylate reductase: LH22_17865.
- L-1-Pyrroline-3-hydroxy-5-carboxylate => Hydroxyproline. Hydroxyproline + NADP+ <=> L-1-Pyrroline-3-hydroxy-5-carboxylate + NADPH + H+ (R03293, EC 1.5.1.2). Catalysed by pyrroline-5-carboxylate reductase: LH22_17865.
- L-4-Hydroxyglutamate semialdehyde => L-erythro-4-Hydroxyglutamate. L-erythro-4-Hydroxyglutamate + NADH + H+ <=> L-4-Hydroxyglutamate semialdehyde + NAD+ + H2O (R05051, EC 1.2.1.88). Catalysed by RHH-type transcriptional regulator, proline utilization regulon repressor / proline dehydrogenase / delta 1-pyrroline-5-carboxylate dehydrogenase: putA.
- L-erythro-4-Hydroxyglutamate => (4R)-4-Hydroxy-2-oxoglutarate. L-erythro-4-Hydroxyglutamate + 2-Oxoglutarate <=> (4R)-4-Hydroxy-2-oxoglutarate + L-Glutamate (R05052, EC 2.6.1.1). Catalysed by aspartate aminotransferase: LH22_00205; aspartate aminotransferase: LH22_15480.
- L-1-Pyrroline-3-hydroxy-5-carboxylate => L-erythro-4-Hydroxyglutamate. L-1-Pyrroline-3-hydroxy-5-carboxylate + NAD+ + 2 H2O <=> L-erythro-4-Hydroxyglutamate + NADH + H+ (R04444, EC 1.2.1.88). Catalysed by RHH-type transcriptional regulator, proline utilization regulon repressor / proline dehydrogenase / delta 1-pyrroline-5-carboxylate dehydrogenase: putA.
- L-1-Pyrroline-3-hydroxy-5-carboxylate => L-erythro-4-Hydroxyglutamate. L-1-Pyrroline-3-hydroxy-5-carboxylate + NADP+ + 2 H2O <=> L-erythro-4-Hydroxyglutamate + NADPH + H+ (R04445, EC 1.2.1.88). Catalysed by RHH-type transcriptional regulator, proline utilization regulon repressor / proline dehydrogenase / delta 1-pyrroline-5-carboxylate dehydrogenase: putA.

Other genes on the map:
- LH22_10320: hydantoin utilization protein

Modules complete in this genome:
- Polyamine biosynthesis, arginine => agmatine => putrescine => spermidine (M00133)
- Proline biosynthesis, glutamate => proline (M00015)
- Arginine succinyltransferase pathway, arginine => glutamate (M00879)
- Proline degradation, proline => glutamate (M00970)
